MapMan bin: Photosynthesis > photophosphorylation > photosystem II > PS-II complex > component PsbTn
Species: Oryza alta
Database: MapMan bin assignment (PLAZA 5.0)
Identifier: 1.1.1.2.10
Parent bin: Photosynthesis > photophosphorylation > photosystem II > PS-II complex

Genes assigned to this bin (2):
- GWHGAZTO019221
- GWHGAZTO070832
